DTTP biosynthesis in Burkholderia gladioli BSR3

Class: Pyrimidine metabolism. Proteins placed by automatic annotation (unreviewed entries).

Member: thymidylate synthase (EC 2.1.1.45). Genes: thyA (bgla_1g10050, F2L7Z2)
  dUMP + (6R)-5,10-methylene-5,6,7,8-tetrahydrofolate = 7,8-dihydrofolate + dTMP [RHEA:12104]
